Protoporphyrin-IX biosynthesis in Luteipulveratus halotolerans

Class: Porphyrin-containing compound metabolism. Proteins placed by automatic annotation (unreviewed entries).

Sub-pathway: 5-aminolevulinate from L-glutamyl-tRNA(Glu)
Step 1 of 2: glutamyl-tRNA reductase (EC 1.2.1.70). Genes: hemA (VV01_02215, A0A0L6CF63)
  (S)-4-amino-5-oxopentanoate + tRNA(Glu) + NADP(+) = L-glutamyl-tRNA(Glu) + NADPH + H(+) [RHEA:12344]
Step 2 of 2: glutamate-1-semialdehyde 2,1-aminomutase (EC 5.4.3.8). Genes: hemL (VV01_02255, A0A0L6CF66)
  (S)-4-amino-5-oxopentanoate = 5-aminolevulinate [RHEA:14265]

Sub-pathway: coproporphyrinogen-III from 5-aminolevulinate
Step 1 of 4: porphobilinogen synthase (EC 4.2.1.24). Genes: VV01_02230 (A0A0L6CEI9)
  2 5-aminolevulinate = porphobilinogen + 2 H2O + H(+) [RHEA:24064]
Step 4 of 4: uroporphyrinogen decarboxylase (EC 4.1.1.37). Genes: hemE (VV01_07420, A0A0L6CGU1)
  uroporphyrinogen III + 4 H(+) = coproporphyrinogen III + 4 CO2 [RHEA:19865]
